Exchange and demand reactions in Anaeromassilibacillus sp. Marseille-P3876 (metagenomic species pangenome msp_0290)
Subsystem of Gut microbiome atlas model msp_0290, a genome-scale metabolic model of Anaeromassilibacillus sp. Marseille-P3876 (metagenomic species pangenome msp_0290). It holds 137 reactions.

Boundary reactions, boundary, both ways: Cl-; Cu2+; Mg; Ca2+; H2O; H2; Fe2+; fe3; L-Alanine; L-Arginine; L-Asparagine; L-Aspartate; L-Cysteine; L-Glutamate; L-Glutamine; L-Histidine; L-Isoleucine; L-Leucine; L-Lysine; L-Methionine; L-Phenylalanine; L-Threonine; L-Tryptophan; L-Tyrosine; L-Valine; Glycine; L-Proline; Mn2+; Co2+; Folate; H+; Zn2+; L-Serine.
Boundary reactions, boundary, enters the system: Sulfate; Phosphate; D-Glucose; Adenosine; AMP; Deoxyadenosine; Deoxycytidine; D-Ribose; Heme; HYXN; Inosine; LACT; L-Arabinose; Maltose; Niacin; Pyridoxal; Riboflavin; Sucrose; Thyminose; Uracil; Uridine; PAN; D-Fructose; D-Mannose; beta D-Galactose; Starch; Melibiose; Sulfite.
Boundary reactions, boundary, closed by default: NH3; O2; Amylotriose; BIOT; Cytidine; Cytosine; D-Alanine; Deoxyguanosine; Deoxyinosine; Deoxyuridine; D-Serine; Glycerol; GSH; Guanine; Homocysteine; L-Inositol; Ornithine; PPi; XAN; 5'-Deoxyadenosine; BET; Calomide; Cbl; Citrate; Cys-Gly; Glycolaldehyde; Maltohexaose; Methanol; N-Acetyl-D-glucosamine; PM; Putrescine; Sorbitol; Spermidine; Taurine; Thiamin; TRHL; Oxidized glutathione; Adenine; Nicotinamide; 4-Hydroxybenzoate; D-Glutamate; N-Acetyl-D-mannosamine; Siroheme; Selenate; Menaquinone 7; 2-Demethylmenaquinone 8; Menaquinone 8; Ubiquinone-8; ABEE; Neu5Ac; Nicotinamide ribonucleotide; 1,2-Diacyl-sn-glycerol dioctadecanoyl; Cholesterol; L-Fucose; Arabinan; Amylose; Melitose; H2O2; N2.
Boundary reactions, boundary, leaves the system: Biomass; D-Lactate; Ethanol; Formate; L-Lactate; Propionate; CO2; Acetate; Succinate; (S,S)-2,3-Butanediol; H2S; Acetaldehyde; Choline; Acetoacetate; Fumarate; indol; Isovaleric acid.